Organism: Erigeron canadensis
Source: MapMan bin assignment (PLAZA 5.0)

Genes assigned to this bin (4):
ECA232G0934, ECA234G2366, ECA246G0585, ECA248G3965

MapMan bin: Cell wall organisation > cutin and suberin > biosynthesis regulation > transcription factor (SHN)
Identifier: 21.9.3.1
Parent bin: Cell wall organisation > cutin and suberin > biosynthesis regulation
